Pathway: Pyruvate metabolism - Dokdonella aquatica MW10
KEGG pathway daqt00620
Organism: Dokdonella aquatica MW10 (Prokaryotes > Bacteria > other Gammaproteobacteria > Lysobacterales)
The steps and any description are KEGG's general ones. This genome's genes are matched to them by orthology.
Only part of this genome's gene assignments is listed here.
Class: Metabolism > Carbohydrate metabolism

Reactions
Enzyme N6-(dihydrolipoyl)lysine <=> Enzyme N6-(lipoyl)lysine. Enzyme N6-(dihydrolipoyl)lysine + NAD+ <=> Enzyme N6-(lipoyl)lysine + NADH + H+ (R07618, EC 1.8.1.4). Catalysed by dihydrolipoyl dehydrogenase: lpdA (ACQQ2N_20975).
Phosphoenolpyruvate => Pyruvate. ATP + Pyruvate <=> ADP + Phosphoenolpyruvate (R00200, EC 2.7.1.40). Catalysed by pyruvate kinase: pyk (ACQQ2N_19745).
Acetyl-CoA => Malonyl-CoA. ATP + Acetyl-CoA + HCO3- <=> ADP + Orthophosphate + Malonyl-CoA (R00742, EC 6.4.1.2). Catalysed by acetyl-CoA carboxylase, biotin carboxylase subunit: accC (ACQQ2N_02515).
Phosphoenolpyruvate => Pyruvate. Nucleoside triphosphate + Pyruvate <=> NDP + Phosphoenolpyruvate (R02320, EC 2.7.1.40). Catalysed by pyruvate kinase: pyk.
Acetaldehyde <=> Acetate. Acetaldehyde + NADP+ + H2O <=> Acetate + NADPH + H+ (R00711, EC 1.2.1.-). Catalysed by aldehyde dehydrogenase: adh (ACQQ2N_11075).
Methylglyoxal => Pyruvate. Methylglyoxal + NAD+ + H2O <=> Pyruvate + NADH + H+ (R00203, EC 1.2.1.22). Catalysed by lactaldehyde dehydrogenase / glycolaldehyde dehydrogenase: aldA (ACQQ2N_21405).
(S)-Lactaldehyde => (S)-Lactate. (S)-Lactaldehyde + NAD+ + H2O <=> (S)-Lactate + NADH + H+ (R01446, EC 1.2.1.22). Catalysed by lactaldehyde dehydrogenase / glycolaldehyde dehydrogenase: aldA.
Ethanol <=> Acetaldehyde. Ethanol + 2 Ferricytochrome cL <=> Acetaldehyde + 2 Ferrocytochrome cL + 2 H+ (R09127, EC 1.1.2.7). Catalysed by methanol dehydrogenase (cytochrome c) subunit 1: ACQQ2N_03890.
